methylglyoxal degradation III

Organism: Prunus persica
Source: PpersicaCyc enzyme list, placed on PMN pathways by enzyme name (computationally predicted pathway/genome database)

Identifier: PWY-5453
Pathway class: Methylglyoxal Detoxification
Linked pathways: methylglyoxal -> L-threonine degradation III (to methylglyoxal)
Evidence in the reference record: experimental

Summary (from the reference record of this pathway):
General Background

Methylglyoxal is produced in small amounts during glycolysis (via glycerone phosphate), fatty acid metabolism (via acetone), and protein metabolism (via aminoacetone). Methylglyoxal is highly toxic, most likely as a result of its interaction with protein side chains (see [PMID 10597025] for a review). There are several pathways for the detoxification of methylglyoxal, based on different enzymes that are able to convert methylglyoxal to less toxic compounds. These enzymes include glyoxalase enzymes, methylglyoxal reductases, aldose reductases, aldehyde reductases and methylglyoxal dehydrogenases.

About This Pathway

There are several pathways for the removal of methylglyoxal. In this pathway, methylglyoxal is reduced to acetol by the action of various enymes possessing L-glyceraldehyde 3-phosphate reductase activity. Most of the enzymes that have been characterized with this activity belong to the family of NADPH-dependent aldo-keto reductases (AKRs). For example, the human aldose reductase (EC 1.1.1.21) and aldehyde reductase (EC 1.1.1.2) are both capable of reducing methylglyoxal to acetol [PMID 1537826]. Other mammalian AKRs that were shown to catalyze this reaction include AKR1, AKR1A, AKR1B1, AKR7, AKR7A2 and AKR7A5 [PMID 16919, 10510318, 12123834, 12604212].

Several Escherichia coli K-12 enzymes homologous to the mammalian AKRs have also been shown to catalyze the same reaction [PMID 9095467]. Overexpression of the aldo-keto reductase AKR14A1, encoded by the yghZ gene, leads to increased resistance to methylglyoxal [PMID 12583903]. In addition, three other genes ( yeaE, dkgA, and dkgB) were shown to encode proteins with similar activities [PMID 16077126]. All four proteins were purified, and shown to catalyze the reaction in vitro, in the presence of NADPH. A similar enzyme has been identified in cyanobacteria [PMID 16804176].

A variation has been found in the Saccharomycete fungus Cyberlindnera mrakii, in which an NADH-dependent methylglyoxal reductase has been documented [Inoue92].

Prolonged incubations of Escherichia coli cell-free extracts with methylglyoxal resulted in conversion of acetol to (S)-propane-1,2-diol [PMID 16077126]. The enzyme proposed to catalyze this reaction is L-1,2-propanediol dehydrogenase / glycerol dehydrogenase [PMID 6183251, 3920199]. A similar conversion has been observed in other microorganisms, such as Thermoanaerobacterium thermosaccharolyticum [Cameron86]. In bacteria (S)-propane-1,2-diol is a dead-end metabolite and exits the cell rapidly [PMID 2644239].

The same reaction has also been observed in mammalian systems, where it is catalyzed by aldose reductase [PMID 1537826]. In mammals (S)-propane-1,2-diol is metabolized in the liver to L-lactate [PMID 1537826].

Reaction steps:
1. H+ + methylglyoxal + NADPH => hydroxyacetone + NADP+ (EC 1.1.1.21; RXN0-4281)
   enzyme: methylglyoxal reductase, encoded by Prupe.4G241100, Prupe.6G262000, Prupe.2G276200, Prupe.6G094300, Prupe.6G261700, Prupe.1G343100, Prupe.6G262200, Prupe.6G261900, Prupe.6G327400, Prupe.6G261600, Prupe.8G213900, Prupe.8G053700, Prupe.8G053800
2. hydroxyacetone + NADH + H+ <=> (S)-propane-1,2-diol + NAD+ (RXN-8632)
   no enzyme is linked to this step in the database

Genes (13): Prupe.4G241100, Prupe.6G262000, Prupe.2G276200, Prupe.6G094300, Prupe.6G261700, Prupe.1G343100, Prupe.6G262200, Prupe.6G261900, Prupe.6G327400, Prupe.6G261600, Prupe.8G213900, Prupe.8G053700, Prupe.8G053800
